# Cell cycle organisation > mitosis and meiosis > meiotic recombination > meiotic crossover > RTR Holliday junction dissolution complex > helicase component RecQ4A

Organism: Dioscorea dumetorum
Source: MapMan bin assignment (PLAZA 5.0)

Genes assigned to this bin (2):
- DDU495G0024
- DDU556G0441

Identifier: 13.3.5.5.3.1
Parent bin: Cell cycle organisation > mitosis and meiosis > meiotic recombination > meiotic crossover > RTR Holliday junction dissolution complex
